S-adenosyl-L-methionine cycle

Organism: Manihot esculenta
Source: Plant Reactome R-MES-1119501; GO: L-methionine cycle (GO:0033353)

Inferred computationally, by protein orthology, from the curated rice pathway; names of forms and residue numbers follow that pathway's proteins.

Part of: Amino acid metabolism

Steps in order:

Step 1: Adenosylhomocysteinase
Equation: AdoHcy + H2O -> LHCYS + Ade-Rib
Location: cytosol
Catalysed by: Homologues of adenosylhomocysteinase (LOC_OS11G26850.1), adenosylhomocysteinase activity (EC 3.13.2.1)
Where:
  AdoHcy = S-adenosyl-L-homocysteine zwitterion
  LHCYS = L-homocysteine
  Ade-Rib = adenosine
  Homologues of adenosylhomocysteinase (LOC_OS11G26850.1) = any of LOC110611193, LOC110601593
Followed by: step 2

Step 2: 5-methyltetrahydropteroyltriglutamate--homocysteine S-methyltransferase
Equation: LHCYS + 5-methyltetrahydropteroyltri-L-glutamate -> L-Met + tetrahydropteroyltri-L-glutamate
Location: cytosol
Catalysed by: Homologues of 5-methyltetrahydropteroyltriglutamate--homocysteine methyltransferase (LOC_OS12G42876.1), 5-methyltetrahydropteroyltriglutamate-homocysteine S-methyltransferase activity (EC 2.1.1.14)
Where:
  5-methyltetrahydropteroyltri-L-glutamate = 5-methyltetrahydropteroyltri-L-glutamic acid
  L-Met = L-methionine zwitterion
  tetrahydropteroyltri-L-glutamate = tetrahydropteroyltri-L-glutamic acid
  Homologues of 5-methyltetrahydropteroyltriglutamate--homocysteine methyltransferase (LOC_OS12G42876.1) = any of LOC110622578, LOC110613447, LOC110620791
Follows, from another pathway: cystathionine beta-lyase (in Methionine biosynthesis II)
Followed by: step 3

Step 3: Methionine adenosyltransferase
Equation: L-Met + ATP + H2O -> AdoMet + Pi + PPi
Location: cytosol
Catalysed by: Homologues of S-adenosylmethionine synthetase (LOC_OS05G04510.1), methionine adenosyltransferase activity (EC 2.5.1.6)
Where:
  AdoMet = S-adenosyl-L-methionine zwitterion
  Homologues of S-adenosylmethionine synthetase (LOC_OS05G04510.1) = any of LOC110615129, LOC110613582
Leads on, in another pathway, to: 1-aminocyclopropane-1-carboxylate synthase (in Methionine salvage pathway)

Genes (7): LOC110601593, LOC110611193, LOC110613447, LOC110613582, LOC110615129, LOC110620791, LOC110622578